# Redox homeostasis > enzymatic reactive oxygen scavenging > superoxide dismutase activities > iron superoxide dismutase (FSD)

Organism: Aegilops tauschii
Source: MapMan bin assignment (PLAZA 5.0)

Genes assigned to this bin (2):
- AET7Gv20106100
- AET7Gv20243100

Identifier: 10.2.1.1
Parent bin: Redox homeostasis > enzymatic reactive oxygen scavenging > superoxide dismutase activities
